EMBL GEMs Thermodesulfovibrio aggregans TGE P1: Central Metabolism
Organism: Thermodesulfovibrio aggregans TGE P1
3 reactions and 3 genes.
The model file names no subsystems; reactions are grouped by the subsystem or pathway that their identifiers have in BiGG, VMH, KEGG or MetaCyc, so a group may be only a fragment of its pathway.

- H+ + NADPH + Succinic semialdehyde <-> Gamma-hydroxybutyrate + NADP+ in the cytosol. Gamma-hydroxybutyrate dehydrogenase (NADPH) (EC 1.1.1.-, 1.1.1.), encoded by WP_059175429.1.
- Myo-Inositol + NAD+ -> H+ + NADH + 2-Inosose in the cytosol. Inositol 2-dehydrogenase (EC 1.1.1.18), encoded by WP_059175972.1.
- ATP + Phosphate + Pyruvate -> AMP + H+ + Phosphoenolpyruvate + Diphosphate in the cytosol. Pyruvate,phosphate dikinase. (EC 2.7.9.1), encoded by WP_082673518.1.